Organism: Terasakiispira papahanaumokuakeensis. Proteins placed by automatic annotation (unreviewed entries).

Sub-pathway: L-homoserine from L-aspartate
Step 1 of 3: aspartate kinase (EC 2.7.2.4). Genes: BFW38_02160 (A0A1E2V794)
  L-aspartate + ATP = 4-phospho-L-aspartate + ADP [RHEA:23776]
Step 2 of 3: aspartate-semialdehyde dehydrogenase (EC 1.2.1.11). Genes: asd (BFW38_06850, A0A1E2V8G5)
  L-aspartate 4-semialdehyde + phosphate + NADP(+) = 4-phospho-L-aspartate + NADPH + H(+) [RHEA:24284]
Step 3 of 3: homoserine dehydrogenase (EC 1.1.1.3). Genes: BFW38_00155 (A0A1E2V5Q7)
  L-homoserine + NAD(+) = L-aspartate 4-semialdehyde + NADH + H(+) [RHEA:15757]

Sub-pathway: O-succinyl-L-homoserine from L-homoserine
Step 1 of 1: homoserine O-succinyltransferase (EC 2.3.1.46). Genes: metXS (BFW38_15375, A0A1E2VCM2)
  L-homoserine + succinyl-CoA = O-succinyl-L-homoserine + CoA [RHEA:22008]

Sub-pathway: L-homocysteine from O-succinyl-L-homoserine
Step 1 of 1. Genes: metZ (BFW38_06895, A0A1E2V9I0)
  O-succinyl-L-homoserine + hydrogen sulfide = L-homocysteine + succinate [RHEA:27826]

Sub-pathway: L-methionine from L-homocysteine (MetE route)
Step 1 of 1: 5-methyltetrahydropteroyltriglutamate--homocysteine S-methyltransferase (EC 2.1.1.14). Genes: metE (BFW38_03830, A0A1E2V743)
  5-methyltetrahydropteroyltri-L-glutamate + L-homocysteine = tetrahydropteroyltri-L-glutamate + L-methionine [RHEA:21196]

Sub-pathway: L-methionine from L-homocysteine (MetH route)
Step 1 of 1: methionine synthase (EC 2.1.1.13). Genes: BFW38_07395 (A0A1E2V8R6)
  (6S)-5-methyl-5,6,7,8-tetrahydrofolate + L-homocysteine = (6S)-5,6,7,8-tetrahydrofolate + L-methionine [RHEA:11172]

Pathway: L-methionine biosynthesis via de novo pathway (amino-acid biosynthesis) in Terasakiispira papahanaumokuakeensis.
